A KEGG organism pathway
Organism: Telmatocola sphagniphila (Prokaryotes > Bacteria > Planctomycetota > Telmatocola)
Projected from a reference pathway through KEGG orthologs, so not all of it need apply to this organism.

## Interactions and regulation (reference wiring, genes placed by orthology)
  KIH39_17385 [MMAB] activates Cob(II)alamin by binding.

## Genes
  KIH39_17385: cob(I)yrinic acid a,c-diamide adenosyltransferase [K00798; EC 2.5.1.17]
  metH (KIH39_07345): methionine synthase [K00548; EC 2.1.1.13]

The pathway described above: Cobalamin transport and metabolism - Telmatocola sphagniphila
KEGG pathway tsph04980
Class: Organismal Systems > Digestive system
